MapMan bin: Protein biosynthesis > organelle machinery > plastidial ribosome > small ribosomal subunit proteome > component psRPS21 or mtRPS21
Species: Triticum aestivum
Database: MapMan bin assignment (PLAZA 5.0)
Identifier: 17.7.2.2.21
Parent bin: Protein biosynthesis > organelle machinery > plastidial ribosome > small ribosomal subunit proteome

Genes assigned to this bin (5):
- LOC123127216 (30S ribosomal protein S21, chloroplastic)
- LOC123144299 (30S ribosomal protein S21, chloroplastic)
- LOC123136814 (30S ribosomal protein S21, chloroplastic)
- LOC123165845 (uncharacterized LOC123165845)
- LOC123162042 (uncharacterized LOC123162042)
